# Cell wall organisation > Casparian strip formation > regulatory protein (MYB36)

Organism: Cucumis sativus
Source: MapMan bin assignment (MapMan store resource 536)

Genes assigned to this bin (2):
- csav3_1g031310
- csav3_2g008030

Identifier: 21.10.2
Parent bin: Cell wall organisation > Casparian strip formation
